A KEGG organism pathway
Organism: Vanderwaltozyma polyspora (Eukaryotes > Fungi > Ascomycetes > Saccharomycetes)
The steps and any description are KEGG's general ones. This genome's genes are matched to them by orthology.

Reaction sequence 1 (genes listed for only part of it):
Step 1: Propanoyl-CoA <=> Propenoyl-CoA. Propanoyl-CoA + Oxygen <=> Propenoyl-CoA + Hydrogen peroxide (R12356, EC 1.3.3.6). Catalysed by acyl-CoA oxidase: Kpol_1035p54.
Step 2: Propenoyl-CoA <=> 3-Hydroxypropionyl-CoA. 3-Hydroxypropionyl-CoA <=> Propenoyl-CoA + H2O (R03045, EC 4.2.1.-). Catalysed by multifunctional beta-oxidation protein: Kpol_348p3.
Step 3: 3-Hydroxypropionyl-CoA => 3-Hydroxypropanoate. 3-Hydroxypropanoate + CoA <=> 3-Hydroxypropionyl-CoA + H2O (R03158, EC 3.1.2.4). Catalysed by 3-hydroxyisobutyryl-CoA hydrolase: Kpol_251p6.
Step 4: 3-Hydroxypropanoate <=> 3-Oxopropanoate. Reaction R01608. No gene is listed for this step.
Step 5: 3-Oxopropanoate => Acetyl-CoA. Reaction R00705 or R00706. No gene is listed for this step.

Further reactions:
* 2-Methylcitrate => (Z)-But-2-ene-1,2,3-tricarboxylate. 2-Methylcitrate <=> (Z)-But-2-ene-1,2,3-tricarboxylate + H2O (R04424, EC 4.2.1.79). Catalysed by 2-methylcitrate dehydratase: Kpol_354p5.
* (2S,3R)-3-Hydroxybutane-1,2,3-tricarboxylate <=> Succinate. (2S,3R)-3-Hydroxybutane-1,2,3-tricarboxylate <=> Pyruvate + Succinate (R00409, EC 4.1.3.30). Catalysed by isocitrate/methylisocitrate lyase: Kpol_1036p1, Kpol_467p7.
* Propanoyl-CoA <=> Propionyladenylate. Propionyladenylate + CoA <=> AMP + Propanoyl-CoA (R00926, EC 6.2.1.1). Catalysed by acetyl-CoA synthetase: Kpol_397p5, Kpol_538p43.
* Propionyladenylate <=> Propanoate. ATP + Propanoate <=> Diphosphate + Propionyladenylate (R01354, EC 6.2.1.1). Catalysed by acetyl-CoA synthetase: Kpol_397p5, Kpol_538p43.
* Enzyme N6-(dihydrolipoyl)lysine => Enzyme N6-(lipoyl)lysine. Enzyme N6-(dihydrolipoyl)lysine + NAD+ <=> Enzyme N6-(lipoyl)lysine + NADH + H+ (R07618, EC 1.8.1.4). Catalysed by dihydrolipoyl dehydrogenase: Kpol_1011p13.
* beta-Alanine <=> 3-Oxopropanoate. beta-Alanine + 2-Oxoglutarate <=> 3-Oxopropanoate + L-Glutamate (R00908, EC 2.6.1.19). Catalysed by 4-aminobutyrate aminotransferase / (S)-3-amino-2-methylpropionate transaminase: Kpol_1064p60.
* Acetyl-CoA => Malonyl-CoA. ATP + Acetyl-CoA + HCO3- <=> ADP + Orthophosphate + Malonyl-CoA (R00742, EC 6.4.1.2). Catalysed by acetyl-CoA carboxylase / biotin carboxylase 1: Kpol_1018p8.
* Succinate <=> Succinyl-CoA. GTP + Succinate + CoA <=> GDP + Orthophosphate + Succinyl-CoA (R00432, EC 6.2.1.4). Catalysed by succinyl-CoA synthetase alpha subunit: Kpol_440p13; succinyl-CoA synthetase beta subunit: Kpol_1050p74.
* (S)-Lactaldehyde <=> Methylglyoxal. (S)-Lactaldehyde + NADP+ <=> Methylglyoxal + NADPH + H+ (R02260, EC 1.1.1.283). Catalysed by NADPH-dependent methylglyoxal reductase: Kpol_1030p19, Kpol_1057p21, Kpol_416p7, Kpol_529p27.

The pathway described above: Propanoate metabolism - Vanderwaltozyma polyspora
KEGG pathway vpo00640
Class: Metabolism > Carbohydrate metabolism
